# KEGG_AMINOPEPTIDASE_N

Organism: Populus trichocarpa
Source: PlantGSEA

aminopeptidase N

Genes (3):
Potri.001G102000 Potri.001G102100 Potri.003G129500
